# Carbapenem biosynthesis - Streptomyces qinzhouensis
KEGG pathway sqz00332
Organism: Streptomyces qinzhouensis (Prokaryotes > Bacteria > Actinomycetota > Streptomyces)
The steps and any description are KEGG's general ones. This genome's genes are matched to them by orthology.
Class: Metabolism > Biosynthesis of other secondary metabolites

Carbapenems are broad-spectrum beta-lactam antibiotics, which are often considered as the antibiotics of last resort. A naturally occurring carbapenem, thienamycin, was first discovered in Streptomyces cattleya. This diagram shows how a simple carbapenem, carbapenem-3-carboxylate, is synthesized from malonyl-CoA and pyrroline-5-carboxylate. For structurally complex carbapenems, such as thienamycin, olivanic acid, epi-thienamycin and carbapenems of the OA-6129 group, uncertainty remains about the mechanism and timing for the inversion of the C-5 carbapenam bridgehead, the desaturation of the C-2/C-3 bond and the attachment of the C-2 and C-6 side chains.

Reactions:
  L-Glutamate => L-Glutamyl 5-phosphate. ATP + L-Glutamate <=> ADP + L-Glutamyl 5-phosphate (R00239, EC 2.7.2.11). Catalysed by glutamate 5-kinase: FQU76_09335.
  L-Glutamyl 5-phosphate => L-Glutamate 5-semialdehyde. L-Glutamate 5-semialdehyde + Orthophosphate + NADP+ <=> L-Glutamyl 5-phosphate + NADPH + H+ (R03313, EC 1.2.1.41). Catalysed by glutamate-5-semialdehyde dehydrogenase: FQU76_09325.
